Oxidative Phosphorylation in Yarrowia lipolytica CLIB122
Subsystem of iYLI647 (YeastsModels), a genome-scale metabolic model of Yarrowia lipolytica CLIB122. It holds 17 reactions and 46 genes.

- 3 H [cytoplasm] + ADP [Golgi] + Phosphate [Golgi] => ATP [Golgi] + H2O [Golgi] + 2 H [Golgi]. ATP synthase Golgi Apparatus (EC 3.6.3.14), encoded by (YALI0A09900g) and (YALI0A11143g) and (YALI0B03982g) and (YALI0B06831g) and (YALI0B11913g) and (YALI0B21527g) and (YALI0D00583g).
- 3 H [cytoplasm] + ADP [vacuole] + Phosphate [vacuole] => ATP [vacuole] + H2O [vacuole] + 2 H [vacuole]. ATP synthase vacuole (EC 3.6.3.14), encoded by (YALI0A09900p and YALI0A11143p and YALI0B03982p and YALI0B06831p and YALI0B11913p and YALI0B21527p and YALI0D00583p.
- H [cytoplasm] + Formate [cytoplasm] + Ubiquinone_6 [mitochondrion] => CO2 [cytoplasm] + Ubiquinol_6 [mitochondrion]. formate dehydrogenase cytosolicmitochondrial (EC 1.2.2.1), no gene assigned.
- 3 H [cytoplasm] + ADP [mitochondrion] + Phosphate [mitochondrion] => 2 H [mitochondrion] + H2O [mitochondrion] + ATP [mitochondrion]. ATP synthase mitochondrial (EC 3.6.3.14), encoded by (YALI0A09900p and YALI0A11143p and YALI0B03982p and YALI0B06831p and YALI0B11913p and YALI0B21527p and YALI0D00583p.
- H2O + Fumarate <=> L_Malate in the cytoplasm. fumarase (EC 4.2.1.2), encoded by YALI0C06776g.
- Nicotinamide adenine dinucleotide + L_Malate <=> H + Nicotinamide adenine dinucleotide reduced + Oxaloacetate in the cytoplasm. malate dehydrogenase (EC 1.1.1.299, 1.1.1.37), encoded by YALI0D16753g and YALI0E14190g.
- H [cytoplasm] + Nicotinamide adenine dinucleotide reduced [cytoplasm] + Ubiquinone_6 [mitochondrion] => Nicotinamide adenine dinucleotide [cytoplasm] + Ubiquinol_6 [mitochondrion]. NADH dehydrogenase cytosolicmitochondrial (EC 1.6.99.3), encoded by (YALI0B00792g) or (YALI0B20372g) or (YALI0D00737g) or (YALI0D05467g) or (YALI0E05599g) or (YALI0F00924g) or (YALI0F02123g).
- H2O + Diphosphate => H + 2 Phosphate in the cytoplasm. inorganic diphosphatase (EC 3.6.1.1), encoded by (YALI0C11803g) or (YALI0F13541g).
- L_Malate + Nicotinamide adenine dinucleotide <=> H + Oxaloacetate + Nicotinamide adenine dinucleotide reduced in the peroxisome. malate dehydrogenase peroxisomal (EC 1.1.1.299, 1.1.1.37), encoded by YALI0E14190g.
- H + Nicotinamide adenine dinucleotide reduced + Ubiquinone_6 => Nicotinamide adenine dinucleotide + Ubiquinol_6 in the mitochondrion. NADH dehydrogenase mitochondrial (EC 1.6.99.3), encoded by (YALI0B00792g) or (YALI0B20372g) or (YALI0D00737g) or (YALI0D05467g) or (YALI0E05599g) or (YALI0F00924g) or (YALI0F02123g).
- H2O + Diphosphate => H + 2 Phosphate in the mitochondrion. inorganic diphosphatase (EC 3.6.1.1), encoded by (YALI0C11803g) or (YALI0F13541g).
- Succinate + Flavin adenine dinucleotide oxidized => Fumarate + Flavin adenine dinucleotide reduced in the mitochondrion. succinate dehydrogenase (EC 1.3.5.1), encoded by (YALI0A14784g and YALI0E29667g and YALI0D11374g and YALI0D23397g) or (YALI0E29667g and YALI0D11374g and YALI0D23397g).
- H2O + Fumarate <=> L_Malate in the mitochondrion. fumarase mitochondrial (EC 4.2.1.2), encoded by YALI0C06776g.
- Nicotinamide adenine dinucleotide + L_Malate <=> H + Nicotinamide adenine dinucleotide reduced + Oxaloacetate in the mitochondrion. malate dehydrogenase mitochondrial (EC 1.1.1.299, 1.1.1.37), encoded by YALI0D16753g.
- Ubiquinone_6 + Flavin adenine dinucleotide reduced <=> Ubiquinol_6 + Flavin adenine dinucleotide oxidized in the mitochondrion. succinate dehydrogenase ubiquinone 6 mitochondrial (EC 1.3.5.1), encoded by (YALI0A14784g and YALI0E29667g and YALI0D11374g and YALI0D23397g) or (YALI0E29667g and YALI0D11374g and YALI0D23397g).
- 6 H [mitochondrion] + 4 Ferrocytochrome_c [mitochondrion] + O2 [mitochondrion] => 6 H [cytoplasm] + 2 H2O [mitochondrion] + 4 Ferricytochrome_c [mitochondrion]. cytochrome c oxidase mitochondrial, encoded by YALI0E10144g and YALI0E12628g and YALI0E16709g and YALI0E19723g and YALI0F03201g and YALI0F03567g and YALI0F04103g and YALI0F04.
- 1.5 H [mitochondrion] + Ubiquinol_6 [mitochondrion] + 2 Ferricytochrome_c [mitochondrion] => 1.5 H [cytoplasm] + Ubiquinone_6 [mitochondrion] + 2 Ferrocytochrome_c [mitochondrion]. ubiquinol 6 cytochrome c reductase, encoded by YALI0A02915g and YALI0A17468g and YALI0B01540g and YALI0C12210g and YALI0E34037g and YALI0F01771g and YALI0F08613g and YALI0F24.